Lipid metabolism > sphingolipid biosynthesis > serine C-palmitoyltransferase complex > catalytic subunit LCB2
Davidia involucrata, MapMan bin assignment (PLAZA 5.0)

Identifier: 5.4.1.2
Parent bin: Lipid metabolism > sphingolipid biosynthesis > serine C-palmitoyltransferase complex

Genes assigned to this bin (2):
- Dinv11216
- Dinv23199
